Phosphatidylinositol signaling system - Phyllostomus discolor (pale spear-nosed bat)
KEGG pathway pdic04070
Organism: Phyllostomus discolor (pale spear-nosed bat) (Eukaryotes > Animals > Mammals > Chiroptera)
Projected from a reference pathway through KEGG orthologs, so not all of it need apply to this organism.
Class: Environmental Information Processing > Signal transduction

Reactions:
  1D-myo-Inositol 3-phosphate => myo-Inositol. 1D-myo-Inositol 3-phosphate + H2O <=> myo-Inositol + Orthophosphate (R01187, EC 3.1.3.25). Catalysed by myo-inositol-1(or 4)-monophosphatase: IMPA1 (114501883), IMPA2 (114506778).
  myo-Inositol + CDP-diacylglycerol => 1-Phosphatidyl-D-myo-inositol. CDP-diacylglycerol + myo-Inositol <=> CMP + 1-Phosphatidyl-D-myo-inositol (R01802, EC 2.7.8.11). Catalysed by CDP-diacylglycerol--inositol 3-phosphatidyltransferase: CDIPT (114509684).
  1-Phosphatidyl-D-myo-inositol => 1,2-Diacyl-sn-glycerol + Inositol 1-phosphate. 1-Phosphatidyl-D-myo-inositol + H2O <=> Inositol 1-phosphate + 1,2-Diacyl-sn-glycerol (R03332, EC 3.1.4.11). Catalysed by phosphatidylinositol phospholipase C, gamma-1: PLCG1 (114506303); phosphatidylinositol phospholipase C, delta: PLCD4 (114495656), PLCD1 (114501986), PLCD3 (114502949); phosphatidylinositol phospholipase C, beta: PLCB2 (114492321), PLCB3 (114499423), PLCB1 (114506463), PLCB4 (114506992); phosphatidylinositol phospholipase C, gamma-2: PLCG2 (114488244); phosphatidylinositol phospholipase C, epsilon: 114496437; phosphatidylinositol phospholipase C, zeta: PLCZ1 (114513682).
  Inositol 1-phosphate => myo-Inositol. Inositol 1-phosphate + H2O <=> myo-Inositol + Orthophosphate (R01185, EC 3.1.3.25). Catalysed by myo-inositol-1(or 4)-monophosphatase: IMPA1, IMPA2.
  1,2-Diacyl-sn-glycerol => Phosphatidate. ATP + 1,2-Diacyl-sn-glycerol <=> ADP + Phosphatidate (R02240, EC 2.7.1.107). Catalysed by diacylglycerol kinase (ATP): DGKQ (114489932), DGKG (114490823), DGKD (114494726), DGKZ (114498638), DGKE (114504115), DGKK (114505129), DGKI (114507762), DGKB (114507868), DGKH (114508669), DGKA (114513145).
  Phosphatidate => CDP-diacylglycerol. CTP + Phosphatidate <=> Diphosphate + CDP-diacylglycerol (R01799, EC 2.7.7.41). Catalysed by phosphatidate cytidylyltransferase: CDS1 (114493317), CDS2 (114506805).
  1-Phosphatidyl-D-myo-inositol => 1-Phosphatidyl-1D-myo-inositol 4-phosphate. ATP + 1-Phosphatidyl-D-myo-inositol <=> ADP + 1-Phosphatidyl-1D-myo-inositol 4-phosphate (R03361, EC 2.7.1.67). Catalysed by phosphatidylinositol 4-kinase A: PI4KA (114510390); phosphatidylinositol 4-kinase type 2: PI4K2B (114492456), PI4K2A (114497423); phosphatidylinositol 4-kinase B: PI4KB (114488796).
  1-Phosphatidyl-1D-myo-inositol 4-phosphate => 1-Phosphatidyl-D-myo-inositol 4,5-bisphosphate. ATP + 1-Phosphatidyl-1D-myo-inositol 4-phosphate <=> ADP + 1-Phosphatidyl-D-myo-inositol 4,5-bisphosphate (R03469, EC 2.7.1.68). Catalysed by 1-phosphatidylinositol-4-phosphate 5-kinase: PIP5K1A (114488721), PIP5K1B (114493464), PIP5K1C (114502378).
  1-Phosphatidyl-D-myo-inositol 4,5-bisphosphate => D-myo-Inositol 1,4,5-trisphosphate + 1,2-Diacyl-sn-glycerol. 1-Phosphatidyl-D-myo-inositol 4,5-bisphosphate + H2O <=> D-myo-Inositol 1,4,5-trisphosphate + 1,2-Diacyl-sn-glycerol (R03435, EC 3.1.4.11). Catalysed by phosphatidylinositol phospholipase C, gamma-1: PLCG1; phosphatidylinositol phospholipase C, delta: PLCD4, PLCD1, PLCD3; phosphatidylinositol phospholipase C, beta: PLCB2, PLCB3, PLCB1, PLCB4; phosphatidylinositol phospholipase C, gamma-2: PLCG2; phosphatidylinositol phospholipase C, epsilon: 114496437; phosphatidylinositol phospholipase C, zeta: PLCZ1.
  D-myo-Inositol 1,4,5-trisphosphate => 1D-myo-Inositol 1,4-bisphosphate. D-myo-Inositol 1,4,5-trisphosphate + H2O <=> 1D-myo-Inositol 1,4-bisphosphate + Orthophosphate (R03394, EC 3.1.3.56). Catalysed by inositol polyphosphate 5-phosphatase INPP5A: INPP5A (114496465).
  1D-myo-Inositol 1,4-bisphosphate => myo-Inositol 4-phosphate. 1D-myo-Inositol 1,3,4-trisphosphate + H2O <=> D-myo-Inositol 3,4-bisphosphate + Orthophosphate (R03427, EC 3.1.3.57). Catalysed by inositol polyphosphate 1-phosphatase: INPP1 (114495492).
  myo-Inositol 4-phosphate => myo-Inositol. myo-Inositol 4-phosphate + H2O <=> myo-Inositol + Orthophosphate (R01186, EC 3.1.3.25). Catalysed by myo-inositol-1(or 4)-monophosphatase: IMPA1, IMPA2.
  D-myo-Inositol 1,4,5-trisphosphate => 1D-myo-Inositol 1,3,4,5-tetrakisphosphate. ATP + D-myo-Inositol 1,4,5-trisphosphate <=> ADP + 1D-myo-Inositol 1,3,4,5-tetrakisphosphate (R03433, EC 2.7.1.127). Catalysed by 1D-myo-inositol-triphosphate 3-kinase: ITPKA (114492636), ITPKC (114511542), ITPKB (114512353).
  1D-myo-Inositol 1,3,4,5-tetrakisphosphate => 1D-myo-Inositol 1,3,4-trisphosphate. 1D-myo-Inositol 1,3,4,5-tetrakisphosphate + H2O <=> 1D-myo-Inositol 1,3,4-trisphosphate + Orthophosphate (R03430, EC 3.1.3.56). Catalysed by inositol polyphosphate 5-phosphatase INPP5A: INPP5A.
  1D-myo-Inositol 1,3,4-trisphosphate => D-myo-Inositol 3,4-bisphosphate. 1D-myo-Inositol 1,4-bisphosphate + H2O <=> myo-Inositol 4-phosphate + Orthophosphate (R03393, EC 3.1.3.57). Catalysed by inositol polyphosphate 1-phosphatase: INPP1.
  1D-myo-Inositol 1,3,4-trisphosphate => 1D-myo-Inositol 1,3,4,6-tetrakisphosphate. ATP + 1D-myo-Inositol 1,3,4-trisphosphate <=> ADP + 1D-myo-Inositol 1,3,4,6-tetrakisphosphate (R03429, EC 2.7.1.159). Catalysed by inositol-1,3,4-trisphosphate 5/6-kinase / inositol-tetrakisphosphate 1-kinase: ITPK1 (114492322).
  1D-myo-Inositol 1,3,4,6-tetrakisphosphate => 1D-myo-Inositol 1,3,4,5,6-pentakisphosphate. ATP + 1D-myo-Inositol 1,3,4,6-tetrakisphosphate <=> ADP + 1D-myo-Inositol 1,3,4,5,6-pentakisphosphate (R03478, EC 2.7.1.140). Catalysed by inositol-polyphosphate multikinase: IPMK (114496693).
  Phytic acid => 1-Diphosinositol pentakisphosphate. ATP + Phytic acid <=> ADP + 1-Diphosinositol pentakisphosphate (R05799, EC 2.7.4.24). Catalysed by inositol-hexakisphosphate/diphosphoinositol-pentakisphosphate 1-kinase: PPIP5K1 (114491379), PPIP5K2 (114512631).
  1-Diphosinositol pentakisphosphate => 1D-myo-Inositol 1,5-bis(diphosphate) 2,3,4,6-tetrakisphosphate. ATP + 1-Diphosinositol pentakisphosphate <=> ADP + 1D-myo-Inositol 1,5-bis(diphosphate) 2,3,4,6-tetrakisphosphate (R10548, EC 2.7.4.21). Catalysed by inositol-hexakisphosphate 5-kinase: IP6K3 (114495583), IP6K1 (114501416), IP6K2 (114501460).
  Phytic acid => 5-PP-InsP5. ATP + Phytic acid <=> ADP + 5-PP-InsP5 (R09087, EC 2.7.4.21). Catalysed by inositol-hexakisphosphate 5-kinase: IP6K3, IP6K1, IP6K2.
  5-PP-InsP5 => 1D-myo-Inositol 1,5-bis(diphosphate) 2,3,4,6-tetrakisphosphate. ATP + 5-PP-InsP5 <=> ADP + 1D-myo-Inositol 1,5-bis(diphosphate) 2,3,4,6-tetrakisphosphate (R08964, EC 2.7.4.24). Catalysed by inositol-hexakisphosphate/diphosphoinositol-pentakisphosphate 1-kinase: PPIP5K1, PPIP5K2.
  1D-myo-Inositol 1,3,4-trisphosphate => D-myo-Inositol 1,3-bisphosphate. 1D-myo-Inositol 1,3,4-trisphosphate + H2O <=> D-myo-Inositol 1,3-bisphosphate + Orthophosphate (R10950, EC 3.1.3.66). Catalysed by inositol polyphosphate-4-phosphatase: INPP4A (114498559), INPP4B (114503475).
  D-myo-Inositol 1,3-bisphosphate => Inositol 1-phosphate. D-myo-Inositol 1,3-bisphosphate + H2O <=> Inositol 1-phosphate + Orthophosphate (R03330, EC 3.1.3.64). Catalysed by myotubularin: MTM1 (114504677).
  1D-myo-Inositol 1,3,4,5-tetrakisphosphate => 1D-myo-Inositol 1,3,4,5,6-pentakisphosphate. ATP + 1D-myo-Inositol 1,3,4,5-tetrakisphosphate <=> ADP + 1D-myo-Inositol 1,3,4,5,6-pentakisphosphate (R10953, EC 2.7.1.151). Catalysed by inositol-polyphosphate multikinase: IPMK.
  D-myo-Inositol 1,4,5-trisphosphate => 1D-myo-Inositol 1,4,5,6-tetrakisphosphate. ATP + D-myo-Inositol 1,4,5-trisphosphate <=> ADP + 1D-myo-Inositol 1,4,5,6-tetrakisphosphate (R05800, EC 2.7.1.151). Catalysed by inositol-polyphosphate multikinase: IPMK.
  1D-myo-Inositol 1,4,5,6-tetrakisphosphate => 1D-myo-Inositol 1,3,4,5,6-pentakisphosphate. ATP + 1D-myo-Inositol 1,4,5,6-tetrakisphosphate <=> ADP + 1D-myo-Inositol 1,3,4,5,6-pentakisphosphate (R05801, EC 2.7.1.151). Catalysed by inositol-polyphosphate multikinase: IPMK.
  1-Phosphatidyl-D-myo-inositol 4,5-bisphosphate => 1-Phosphatidyl-1D-myo-inositol 4-phosphate. 1-Phosphatidyl-D-myo-inositol 4,5-bisphosphate + H2O <=> 1-Phosphatidyl-1D-myo-inositol 4-phosphate + Orthophosphate (R04404, EC 3.1.3.36). Catalysed by inositol polyphosphate 5-phosphatase INPP5B/F: INPP5B (114496638), OCRL (114504727); inositol polyphosphate 5-phosphatase INPP5E: INPP5E (114504271); synaptojanin: SYNJ1 (114490060), SYNJ2 (114493940).
  1-Phosphatidyl-1D-myo-inositol 4-phosphate => 1-Phosphatidyl-1D-myo-inositol 3,4-bisphosphate. ATP + 1-Phosphatidyl-1D-myo-inositol 4-phosphate <=> ADP + 1-Phosphatidyl-1D-myo-inositol 3,4-bisphosphate (R05795, EC 2.7.1.154). Catalysed by phosphatidylinositol-4-phosphate 3-kinase: PIK3C2A (114500961), PIK3C2B (114511823), PIK3C2G (114514164); phosphoinositide-3-kinase regulatory subunit alpha/beta/delta: PIK3R3 (114496100), PIK3R1 (114501063), PIK3R2 (114502559).
  1-Phosphatidyl-1D-myo-inositol 3,4-bisphosphate => 1-Phosphatidyl-1D-myo-inositol 3-phosphate. D-myo-Inositol 3,4-bisphosphate + H2O <=> 1D-myo-Inositol 3-phosphate + Orthophosphate (R04372, EC 3.1.3.66). Catalysed by inositol polyphosphate-4-phosphatase: INPP4A, INPP4B.
  1-Phosphatidyl-1D-myo-inositol 3-phosphate => 1-Phosphatidyl-D-myo-inositol. 1-Phosphatidyl-1D-myo-inositol 3-phosphate + H2O <=> 1-Phosphatidyl-D-myo-inositol + Orthophosphate (R03363, EC 3.1.3.64, 3.1.3.67). Catalysed by myotubularin: MTM1; phosphatidylinositol-3,4,5-trisphosphate 3-phosphatase and dual-specificity protein phosphatase PTEN: PTEN (114497080).
  1-Phosphatidyl-D-myo-inositol => 1-Phosphatidyl-1D-myo-inositol 3-phosphate. ATP + 1-Phosphatidyl-D-myo-inositol <=> ADP + 1-Phosphatidyl-1D-myo-inositol 3-phosphate (R03362, EC 2.7.1.137, 2.7.1.154). Catalysed by phosphatidylinositol 3-kinase: PIK3C3 (114506610); phosphatidylinositol-4-phosphate 3-kinase: PIK3C2A, PIK3C2B, PIK3C2G; phosphoinositide-3-kinase regulatory subunit alpha/beta/delta: PIK3R3, PIK3R1, PIK3R2.
  1-Phosphatidyl-1D-myo-inositol 3-phosphate => 1-Phosphatidyl-1D-myo-inositol 3,5-bisphosphate. ATP + 1-Phosphatidyl-1D-myo-inositol 3-phosphate <=> ADP + 1-Phosphatidyl-1D-myo-inositol 3,5-bisphosphate (R05802, EC 2.7.1.150). Catalysed by 1-phosphatidylinositol-3-phosphate 5-kinase: PIKFYVE (114494563).
  1-Phosphatidyl-1D-myo-inositol 3,5-bisphosphate => 1-Phosphatidyl-1D-myo-inositol 5-phosphate. 1-Phosphatidyl-1D-myo-inositol 3,5-bisphosphate + H2O <=> 1-Phosphatidyl-1D-myo-inositol 5-phosphate + Orthophosphate (R10928, EC 3.1.3.95). Catalysed by myotubularin: MTM1; myotubularin-related protein 1/2: MTMR2 (114500842), MTMR1 (114504666); myotubularin-related protein 3/4: MTMR4 (114503305), MTMR3 (114509233); myotubularin-related protein 6/7/8: MTMR6 (114490467), MTMR8 (114505103), MTMR7 (114508578); myotubularin-related protein 14: MTMR14 (114501503).
  1-Phosphatidyl-1D-myo-inositol 5-phosphate => 1-Phosphatidyl-D-myo-inositol 4,5-bisphosphate. ATP + 1-Phosphatidyl-1D-myo-inositol 5-phosphate <=> ADP + 1-Phosphatidyl-D-myo-inositol 4,5-bisphosphate (R05803, EC 2.7.1.149). Catalysed by 1-phosphatidylinositol-5-phosphate 4-kinase: PIP4K2A (114491578), PIP4K2B (114503552), PIP4K2C (114513205).
  1-Phosphatidyl-D-myo-inositol 4,5-bisphosphate => Phosphatidylinositol-3,4,5-trisphosphate. ATP + 1-Phosphatidyl-D-myo-inositol 4,5-bisphosphate <=> ADP + Phosphatidylinositol-3,4,5-trisphosphate (R04545, EC 2.7.1.153). Catalysed by phosphatidylinositol-4,5-bisphosphate 3-kinase catalytic subunit alpha/beta/delta: PIK3CA (114490993), PIK3CD (114497407), PIK3CB (114501452); phosphoinositide-3-kinase regulatory subunit alpha/beta/delta: PIK3R3, PIK3R1, PIK3R2.
  Phosphatidylinositol-3,4,5-trisphosphate => 1-Phosphatidyl-D-myo-inositol 4,5-bisphosphate. Phosphatidylinositol-3,4,5-trisphosphate + H2O <=> 1-Phosphatidyl-D-myo-inositol 4,5-bisphosphate + Orthophosphate (R04513, EC 3.1.3.67). Catalysed by phosphatidylinositol-3,4,5-trisphosphate 3-phosphatase and dual-specificity protein phosphatase PTEN: PTEN.
  1-Phosphatidyl-D-myo-inositol 4,5-bisphosphate => 1-Phosphatidyl-1D-myo-inositol 5-phosphate. 1-Phosphatidyl-D-myo-inositol 4,5-bisphosphate + H2O <=> 1-Phosphatidyl-1D-myo-inositol 5-phosphate + Orthophosphate (R08981, EC 3.1.3.78). Catalysed by phosphatidylinositol-4,5-bisphosphate 4-phosphatase: PIP4P1 (114490301), PIP4P2 (114501670).
  Phosphatidylinositol-3,4,5-trisphosphate => 1-Phosphatidyl-1D-myo-inositol 3,4-bisphosphate. Phosphatidylinositol-3,4,5-trisphosphate + H2O <=> 1-Phosphatidyl-1D-myo-inositol 3,4-bisphosphate + Orthophosphate (R09827, EC 3.1.3.36, 3.1.3.86). Catalysed by inositol polyphosphate 5-phosphatase INPP5B/F: INPP5B, OCRL; phosphatidylinositol-3,4,5-trisphosphate 5-phosphatase 1: INPP5D (114494136); phosphatidylinositol-3,4,5-trisphosphate 5-phosphatase 2: INPPL1 (114498607); inositol polyphosphate 5-phosphatase INPP5E: INPP5E; synaptojanin: SYNJ1, SYNJ2.
  1-Phosphatidyl-1D-myo-inositol 3,4-bisphosphate => 1-Phosphatidyl-1D-myo-inositol 4-phosphate. 1-Phosphatidyl-1D-myo-inositol 3,4-bisphosphate + H2O <=> 1-Phosphatidyl-1D-myo-inositol 4-phosphate + Orthophosphate (R06875, EC 3.1.3.64). Catalysed by myotubularin: MTM1.
  1-Phosphatidyl-1D-myo-inositol 4-phosphate => 1,2-Diacyl-sn-glycerol + 1D-myo-Inositol 1,4-bisphosphate. 1-Phosphatidyl-1D-myo-inositol 4-phosphate + H2O <=> 1D-myo-Inositol 1,4-bisphosphate + 1,2-Diacyl-sn-glycerol (R10952, EC 3.1.4.11). Catalysed by phosphatidylinositol phospholipase C, gamma-1: PLCG1; phosphatidylinositol phospholipase C, delta: PLCD4, PLCD1, PLCD3; phosphatidylinositol phospholipase C, beta: PLCB2, PLCB3, PLCB1, PLCB4; phosphatidylinositol phospholipase C, gamma-2: PLCG2; phosphatidylinositol phospholipase C, epsilon: 114496437; phosphatidylinositol phospholipase C, zeta: PLCZ1.
  1-Phosphatidyl-1D-myo-inositol 4-phosphate => 1-Phosphatidyl-D-myo-inositol. 1-Phosphatidyl-1D-myo-inositol 4-phosphate + H2O <=> 1-Phosphatidyl-D-myo-inositol + Orthophosphate (R11680, EC 3.1.3.-). Catalysed by phosphatidylinositol 4-phosphatase: SACM1L (114501564); phosphatidylinositol 4-phosphatase: INPP5F (114496761).
  1-Phosphatidyl-D-myo-inositol => 1-Phosphatidyl-1D-myo-inositol 5-phosphate. ATP + 1-Phosphatidyl-D-myo-inositol <=> ADP + 1-Phosphatidyl-1D-myo-inositol 5-phosphate (R10951, EC 2.7.1.150). Catalysed by 1-phosphatidylinositol-3-phosphate 5-kinase: PIKFYVE.

Other genes on the map:
  CALM1 (114492575): calmodulin-1 isoform X2 [K02183]
  114492868: calmodulin-like protein 3 [K02183]
  CALML4 (114492882): calmodulin-like protein 4 isoform X5 [K02183]
  114493421: calmodulin-like [K02183]
  CALML6 (114496832): calmodulin-like protein 6 isoform X1 [K02183]
  114497344: calmodulin-1-like [K02183]
  CALM2 (114499227): calmodulin-2 [K02183]
  114501791: calmodulin-alpha-like [K02183]
  CALM3 (114511152): calmodulin-3 [K02183]
  114511912: calmodulin-1-like [K02183]
  114513363: calmodulin-1-like [K02183]
  PRKCA (114502829): protein kinase C alpha type [K02677; EC 2.7.11.13]
  ITPR1 (114501461): LOW QUALITY PROTEIN: inositol 1,4,5-trisphosphate receptor type 1 [K04958]
  ITPR2 (114513086): inositol 1,4,5-trisphosphate receptor type 2 isoform X1 [K04959]
  ITPR3 (114493819): inositol 1,4,5-trisphosphate receptor type 3 isoform X2 [K04960]
  BPNT2 (114514466): Golgi-resident adenosine 3',5'-bisphosphate 3'-phosphatase [K15759; EC 3.1.3.7]
  PRKCB (114494685): LOW QUALITY PROTEIN: protein kinase C beta type [K19662; EC 2.7.11.13]
  PRKCG (114511158): protein kinase C gamma type [K19663; EC 2.7.11.13]
